AMP biosynthesis via salvage pathway in Streptomyces eurocidicus

Class: Purine metabolism. Proteins placed by automatic annotation (unreviewed entries).

Sub-pathway: AMP from ADP
Step 1 of 1: adenylate kinase (EC 2.7.4.3). Genes: adk (AF335_22530, A0A2N8NSA0)
  AMP + ATP = 2 ADP [RHEA:12973]

Sub-pathway: AMP from adenine
Step 1 of 1: adenine phosphoribosyltransferase (EC 2.4.2.7). Genes: apt (AF335_31030, A0A2N8NN52)
  AMP + diphosphate = 5-phospho-alpha-D-ribose 1-diphosphate + adenine [RHEA:16609]
